A KEGG organism pathway
Organism: Mangrovibacter phragmitis (Prokaryotes > Bacteria > Enterobacteria > Mangrovibacter)
Genes are placed on KEGG's reference pathway by orthology. The organism may not use every step.

[Genes]
- mfd (MPHASIOC01_000861): (GenBank) transcription-repair coupling factor [K03723; EC 5.6.2.4]
- uvrA (MPHASIOC01_005092): (GenBank) excinuclease ABC subunit UvrA [K03701]
- uvrB (MPHASIOC01_000488): (GenBank) excinuclease ABC subunit UvrB [K03702]
- uvrC (MPHASIOC01_001606): (GenBank) excinuclease ABC subunit UvrC [K03703]
- uvrD (MPHASIOC01_005232): (GenBank) DNA helicase II [K03657; EC 5.6.2.4]
- polA (MPHASIOC01_005448): (GenBank) DNA polymerase I [K02335; EC 2.7.7.7]
- ligA (MPHASIOC01_002723): (GenBank) NAD-dependent DNA ligase LigA [K01972; EC 6.5.1.2]
- ligB (MPHASIOC01_005428): (GenBank) NAD-dependent DNA ligase LigB [K01972; EC 6.5.1.2]
- MPHASIOC01_002915: ERCC4 domain-containing protein [K10848; EC 3.1.-.-]

Name of this pathway: Nucleotide excision repair - Mangrovibacter phragmitis
KEGG pathway mphg03420
Class: Genetic Information Processing > Replication and repair
